Type II secretion/Type IV pili in Caproicibacterium amylolyticum LBM18003

Genome GCF_014467055.1 (Clostridia); 4 of 27 orthologous groups present.

- GspE, Type II secretion system/type IV pilus assembly ATPase GspE/PulE/PilB (COG2804): H6X83_RS05815 (WP_212508191.1, 556 aa)
- GspF, Type II secretion system/type IV pilus membrane platform protein GspF/PulF/PilC (COG1459): H6X83_RS05805 (WP_212508189.1, 414 aa)
- GspO, Type II secretion system/type IV prepilin peptidase GspO/PulO/PilD (COG1989): H6X83_RS05820 (WP_212508192.1, 244 aa)
- PilT, Type IV pilus retraction ATPase PilT/PilU (COG2805): H6X83_RS05810 (WP_212508190.1, 344 aa)
Not found in this genome: EpsS (COG6003), FimT (COG4970), GspC (COG3031), GspD (COG1450), GspL (COG4972), GspM (COG3166), GspN (COG6001), GspO (COG2165), GspS (COG6002), ComE (COG4796), PulJ (COG4795), PilO (COG3167), FimV (COG3170), PilA (COG4969), PilE (COG4968), PilF (COG3063), PilJ (COG6004), PilV (COG4967), PilW (COG4966), PilX (COG4726), PilY1 (COG3419), PilX2 (COG6006), PilY2 (COG6005)
